MapMan bin: Polyamine metabolism > putrescine biosynthesis > cytosolic pathway
Species: Ceratophyllum demersum
Database: MapMan bin assignment (PLAZA 5.0)
Identifier: 8.1.2
Parent bin: Polyamine metabolism > putrescine biosynthesis
Child terms with annotated genes: Polyamine metabolism > putrescine biosynthesis > cytosolic pathway > ornithine decarboxylase (1)

Polyamine metabolism > putrescine biosynthesis > cytosolic pathway > ornithine decarboxylase (1):
CDE02G0789
